# Quorum sensing - Helicobacter enhydrae
KEGG pathway het02024
Organism: Helicobacter enhydrae (Prokaryotes > Bacteria > Campylobacterota > Helicobacter)
Genes are placed on KEGG's reference pathway by orthology. The organism may not use every step.
Class: Cellular Processes > Cellular community - prokaryotes

[Genes]
  BBW65_00190: phospho-2-dehydro-3-deoxyheptonate aldolase [K01626; EC 2.5.1.54]
  BBW65_01500: GTP cyclohydrolase II [K01497; EC 3.5.4.25]
  BBW65_01920: riboflavin biosynthesis protein RibD [K11752; EC 3.5.4.26, 1.1.1.193]
  BBW65_01855: membrane protein insertase YidC [K03217]
  BBW65_04305: preprotein translocase subunit SecE [K03073]
  BBW65_07540: preprotein translocase subunit SecG [K03075]
  BBW65_05415: preprotein translocase subunit SecY [K03076]
  BBW65_02665: preprotein translocase subunit YajC [K03210]
  BBW65_03240: preprotein translocase subunit SecA [K03070; EC 7.4.2.8]
  BBW65_05255: signal recognition particle-docking protein FtsY [K03110]
  BBW65_04585: signal recognition particle protein [K03106; EC 3.6.5.4]
